EMBL GEMs Bacillus litoralis C44: Fructose and mannose metabolism
Organism: Bacillus litoralis C44
3 reactions and 5 genes.
The model file names no subsystems; reactions are grouped by the subsystem or pathway that their identifiers have in BiGG, VMH, KEGG or MetaCyc, so a group may be only a fragment of its pathway.

reaction | equation | compartment | EC | gene rule | PMID
D Fructose 1 phosphate D glyceraldehyde 3 phosphate lyase | D-Fructose 1-phosphate <=> Dihydroxyacetone phosphate + D-Glyceraldehyde | cytosol | 4.1.2.13 | WP_066328528.1 or WP_066332469.1 or WP_066334055.1 | -
L-rhamnose transport via proton symport | H+ [extracellular space] + L-Rhamnose [extracellular space] => H+ [cytosol] + L-Rhamnose [cytosol] | several | - | WP_066340147.1 | -
D sorbitol dehydrogenase  D fructose producing | NAD+ + D-Sorbitol => D-Fructose + H+ + NADH | cytosol | 1.1.1.15 | WP_066335665.1 | -